MapMan bin: Protein homeostasis > ubiquitin-proteasome system > ubiquitin-fold protein deconjugation > ubiquitin deconjugation > UBP deubiquitinase activities > deubiquitinase (UBP26)
Species: Spirodela polyrhiza
Database: MapMan bin assignment (PLAZA 5.0)
Identifier: 19.2.3.1.1.11
Parent bin: Protein homeostasis > ubiquitin-proteasome system > ubiquitin-fold protein deconjugation > ubiquitin deconjugation > UBP deubiquitinase activities

Genes assigned to this bin (2):
- Spipo0G0036200
- Spipo7G0021700
